7,8-dihydroneopterin triphosphate biosynthesis in Pseudolactococcus piscium

Class: Cofactor biosynthesis. Proteins placed by automatic annotation (unreviewed entries).

Sub-pathway: 7,8-dihydroneopterin triphosphate from GTP
Step 1 of 1: GTP cyclohydrolase I (EC 3.5.4.16). Genes: folE (RU86_GL001432, A0A1C3SZ22)
  GTP + H2O = 7,8-dihydroneopterin 3'-triphosphate + formate + H(+) [RHEA:17473]
